NAD(+) biosynthesis in Scyliorhinus torazame

Class: Cofactor biosynthesis. Proteins placed by automatic annotation (unreviewed entries).

Sub-pathway: nicotinamide D-ribonucleotide from 5-phospho-alpha-D-ribose 1-diphosphate and nicotinamide
Step 1 of 1: nicotinamide phosphoribosyltransferase (EC 2.4.2.12). Genes: scyTo_0010099 (A0A401NZY1), scyTo_0010556 (A0A401P8I4)
  beta-nicotinamide D-ribonucleotide + diphosphate = 5-phospho-alpha-D-ribose 1-diphosphate + nicotinamide + H(+) [RHEA:16149]

Sub-pathway: nicotinate D-ribonucleotide from nicotinate
Step 1 of 1: nicotinate phosphoribosyltransferase (EC 6.3.4.21). Genes: scyTo_0022851 (A0A401Q9A7)
  5-phospho-alpha-D-ribose 1-diphosphate + nicotinate + ATP + H2O = nicotinate beta-D-ribonucleotide + ADP + phosphate + diphosphate [RHEA:36163]

Sub-pathway: deamido-NAD(+) from nicotinate D-ribonucleotide
Step 1 of 1: nicotinate-nucleotide adenylyltransferase (EC 2.7.7.18); nicotinamide-nucleotide adenylyltransferase (EC 2.7.7.1). Genes: scyTo_0002559 (A0A401PK00), scyTo_0020868 (A0A401PPF6)
  nicotinate beta-D-ribonucleotide + ATP + H(+) = deamido-NAD(+) + diphosphate [RHEA:22860]
  beta-nicotinamide D-ribonucleotide + ATP + H(+) = diphosphate + NAD(+) [RHEA:21360]

Sub-pathway: NAD(+) from deamido-NAD(+) (L-Gln route)
Step 1 of 1: NAD(+) synthase (glutamine-hydrolyzing) (EC 6.3.5.1). Genes: scyTo_0011168 (A0A401NIE0)
  deamido-NAD(+) + L-glutamine + ATP + H2O = L-glutamate + AMP + diphosphate + NAD(+) + H(+) [RHEA:24384]

Not placed at a step:
Other members. Genes: scyTo_0027351 (A0A401QMS9)
